Tricarboxylic acid cycle in Bifidobacterium jacchi

Class: Carbohydrate metabolism. Proteins placed by automatic annotation (unreviewed entries).

Sub-pathway: isocitrate from oxaloacetate
Step 1 of 2: citrate synthase (unknown stereospecificity) (EC 2.3.3.16); citrate (Si)-synthase (EC 2.3.3.1). Genes: EHS19_07215 (A0A5N5RGU9)
  oxaloacetate + acetyl-CoA + H2O = citrate + CoA + H(+) [RHEA:16845]
Step 2 of 2: aconitate hydratase (EC 4.2.1.3); 2-methylisocitrate dehydratase (EC 4.2.1.99). Genes: acnA (EHS19_08580, A0A5N5RF06)
  citrate = D-threo-isocitrate [RHEA:10336]
  (2S,3R)-3-hydroxybutane-1,2,3-tricarboxylate = 2-methyl-cis-aconitate + H2O [RHEA:17941]

Sub-pathway: succinate from succinyl-CoA (ligase route)
Step 1 of 1: succinate--CoA ligase (ADP-forming) (EC 6.2.1.5); succinate--CoA ligase (GDP-forming) (EC 6.2.1.4). Genes: sucD (EHS19_05895, A0A5N5RI69), sucC (EHS19_05890, A0A5N5RI89)
  succinate + ATP + CoA = succinyl-CoA + ADP + phosphate [RHEA:17661]
  GTP + succinate + CoA = succinyl-CoA + GDP + phosphate [RHEA:22120]
